MapMan bin: Cell cycle organisation > mitosis and meiosis > sister chromatid separation > spindle assembly checkpoint machinery > checkpoint protein (MAD1)
Species: Olea europaea
Database: MapMan bin assignment (PLAZA 5.0)
Identifier: 13.3.4.5.3
Parent bin: Cell cycle organisation > mitosis and meiosis > sister chromatid separation > spindle assembly checkpoint machinery

Genes assigned to this bin (3):
- Oeu028479.1
- Oeu028480.1
- Oeu043610.2
